Organism: Martinezella hainanensis. Proteins placed by automatic annotation (unreviewed entries).

Sub-pathway: glycine from L-threonine
Step 1 of 2: L-threonine 3-dehydrogenase (EC 1.1.1.103). Genes: tdh (GA0061100_101508, A0A1C3U205)
  L-threonine + NAD(+) = (2S)-2-amino-3-oxobutanoate + NADH + H(+) [RHEA:13161]
Step 2 of 2: glycine C-acetyltransferase (EC 2.3.1.29). Genes: kbl (GA0061100_101509, A0A1C3U207)
  glycine + acetyl-CoA = (2S)-2-amino-3-oxobutanoate + CoA [RHEA:20736]

Pathway: L-threonine degradation via oxydo-reductase pathway (amino-acid degradation) in Martinezella hainanensis.
